Solute transport > carrier-mediated transport > MOP superfamily > MATE family
Eragrostis curvula, MapMan bin assignment (PLAZA 5.0)

Identifier: 24.2.4.1
Parent bin: Solute transport > carrier-mediated transport > MOP superfamily
Child terms with annotated genes: Solute transport > carrier-mediated transport > MOP superfamily > MATE family > metabolite transporter (DTX) (113); Solute transport > carrier-mediated transport > MOP superfamily > MATE family > metabolite transporter (EDS5) (1); Solute transport > carrier-mediated transport > MOP superfamily > MATE family > metal-citrate complex transporter (FRD) (7)

Solute transport > carrier-mediated transport > MOP superfamily > MATE family > metabolite transporter (DTX) (113):
EJB05_24198, EJB05_24202, EJB05_45280, EJB05_32895, EJB05_18603, EJB05_54386, EJB05_24180, EJB05_24203, EJB05_24192, EJB05_24199, EJB05_24187, EJB05_05878, EJB05_55771, EJB05_24200, EJB05_41018, EJB05_46569, EJB05_32368, EJB05_22303, EJB05_12272, EJB05_47711, EJB05_22435, EJB05_12275, EJB05_19171, EJB05_17380, EJB05_05890,
EJB05_19505, EJB05_48669, EJB05_54186, EJB05_47599, EJB05_01691, EJB05_24193, EJB05_54864, EJB05_44915, EJB05_22293, EJB05_30094, EJB05_47831, EJB05_15549, EJB05_29775, EJB05_54379, EJB05_24190, EJB05_22567, EJB05_24191, EJB05_37277, EJB05_24160, EJB05_48795, EJB05_03681, EJB05_46547, EJB05_37270, EJB05_43388, EJB05_47755,
EJB05_24189, EJB05_44916, EJB05_43389, EJB05_48555, EJB05_40717, EJB05_57319, EJB05_16856, EJB05_03539, EJB05_19170, EJB05_22389, EJB05_22309, EJB05_42601, EJB05_43391, EJB05_22568, EJB05_00330, EJB05_24204, EJB05_22302, EJB05_24194, EJB05_30284, EJB05_24089, EJB05_13690, EJB05_22949, EJB05_03184, EJB05_23725, EJB05_55875,
EJB05_48668, EJB05_05887, EJB05_05889, EJB05_22370, EJB05_28509, EJB05_02066, EJB05_03185, EJB05_24186, EJB05_48793, EJB05_41240, EJB05_07758, EJB05_03566, EJB05_24201, EJB05_55797, EJB05_03461, EJB05_15561, EJB05_32366, EJB05_24197, EJB05_07441, EJB05_54865, EJB05_54059, EJB05_05879, EJB05_40718, EJB05_41232, EJB05_54866,
EJB05_24178, EJB05_05876, EJB05_48777, EJB05_23732, EJB05_24205, EJB05_24179, EJB05_42595, EJB05_05590, EJB05_54187, EJB05_28517, EJB05_24185, EJB05_12271, EJB05_44917

Solute transport > carrier-mediated transport > MOP superfamily > MATE family > metabolite transporter (EDS5) (1):
EJB05_25436

Solute transport > carrier-mediated transport > MOP superfamily > MATE family > metal-citrate complex transporter (FRD) (7):
EJB05_07526, EJB05_17946, EJB05_28403, EJB05_22387, EJB05_17947, EJB05_30094, EJB05_30126
